Thymidylate biosynthesis in Methylocella silvestris BL2

Genome GCF_000021745.1 (Alphaproteobacteria); 4 of 7 orthologous groups present.

- Dcd, dCTP deaminase (COG0717; EC 3.5.4.13): MSIL_RS05255 (WP_012590056.1, 386 aa)
- Dut, dUTP pyrophosphatase (dUTPase) (COG0756; EC 3.6.1.23): MSIL_RS11450 (WP_012591246.1, 160 aa)
- ThyA, Thymidylate synthase (COG0207; EC 2.1.1.45): MSIL_RS03050 (WP_012589642.1, 269 aa)
- Tmk, Thymidylate kinase (COG0125; EC 2.7.4.9): MSIL_RS02760 (WP_012589585.1, 233 aa)
Not found in this genome: NrdD (COG1328), Dut2 (COG4508), ThyX (COG1351)
